Pathway: Ubiquinone and other terpenoid-quinone biosynthesis - Pseudomonas hefeiensis
KEGG pathway phef00130
Organism: Pseudomonas hefeiensis (Prokaryotes > Bacteria > other Gammaproteobacteria > Pseudomonas)
Projected from a reference pathway through KEGG orthologs, so not all of it need apply to this organism.
Class: Metabolism > Metabolism of cofactors and vitamins

Ubiquinone (UQ), also called coenzyme Q, and plastoquinone (PQ) are electron carriers in oxidative phosphorylation and photosynthesis, respectively. The quinoid nucleus of ubiquinone is derived from the shikimate pathway; 4-hydroxybenzoate is directly formed from chorismate in bacteria, while it can be formed from either chorismate or tyrosine in yeast. The following biosynthesis of terpenoid moiety involves reactions of prenylation, decarboxylation, and three hydroxylations alternating with three methylations. The order of these reactions are somewhat different between bacteria and yeast. Phylloquinone (vitamin K1), menaquinone (vitamin K2), and tocopherol (vitamin E) are fat-soluble vitamins. Phylloquinone is a compound present in all photosynthetic plants serving as a cofactor for photosystem I-mediated electron transport. Menaquinone is an obligatory component of the electron-transfer pathway in bacteria.

## Ubiquinone biosynthesis, prokaryotes, chorismate (+ polyprenyl-PP) => ubiquinol (module M00117, complete in this genome)
(1) Chorismate <=> 4-Hydroxybenzoate. 4-Hydroxybenzoate + Pyruvate <=> Chorismate (R01302, EC 4.1.3.40). Catalysed by chorismate lyase: PSH57_28565.
(2) 4-Hydroxybenzoate + all-trans-Polyprenyl diphosphate => 4-Hydroxy-3-polyprenylbenzoate. all-trans-Polyprenyl diphosphate + 4-Hydroxybenzoate <=> 4-Hydroxy-3-polyprenylbenzoate + Diphosphate (R05000, EC 2.5.1.39). Catalysed by 4-hydroxybenzoate polyprenyltransferase: ubiA (PSH57_28570).
(3) 4-Hydroxy-3-polyprenylbenzoate => 2-Polyprenylphenol. 2-Polyprenylphenol + CO2 <=> 4-Hydroxy-3-polyprenylbenzoate (R04985, EC 4.1.1.98). Catalysed by 4-hydroxy-3-polyprenylbenzoate decarboxylase: ubiD (PSH57_27730); flavin prenyltransferase: ubiX (PSH57_03460).
(4) 2-Polyprenylphenol => 2-Polyprenyl-6-hydroxyphenol. 2-Polyprenylphenol + NADPH + H+ + Oxygen <=> 2-Polyprenyl-6-hydroxyphenol + NADP+ + H2O (R08768, EC 1.14.13.240). Catalysed by 2-polyprenylphenol 6-hydroxylase: PSH57_27640.
(5) 2-Polyprenyl-6-hydroxyphenol => 2-Polyprenyl-6-methoxyphenol. 2-Polyprenyl-6-hydroxyphenol + S-Adenosyl-L-methionine <=> 2-Polyprenyl-6-methoxyphenol + S-Adenosyl-L-homocysteine (R08769, EC 2.1.1.222). Catalysed by 2-polyprenyl-6-hydroxyphenyl methylase / 3-demethylubiquinone-9 3-methyltransferase: ubiG (PSH57_20515).
(6) 2-Polyprenyl-6-methoxyphenol => 2-Methoxy-6-all-trans-polyprenyl-1,4-benzoquinol. 2-Polyprenyl-6-methoxyphenol + Oxygen <=> 2-Methoxy-6-all-trans-polyprenyl-1,4-benzoquinol + H2O (R12658, EC 1.14.13.-). Catalysed by 2-octaprenyl-6-methoxyphenol hydroxylase: ubiH (PSH57_27645).
(7) 2-Methoxy-6-all-trans-polyprenyl-1,4-benzoquinol => 5-Methoxy-2-methyl-3-(all-trans-polyprenyl)benzene-1,4-diol. S-Adenosyl-L-methionine + 2-Methoxy-6-all-trans-polyprenyl-1,4-benzoquinol <=> S-Adenosyl-L-homocysteine + 5-Methoxy-2-methyl-3-(all-trans-polyprenyl)benzene-1,4-diol (R09737, EC 2.1.1.201). Catalysed by demethylmenaquinone methyltransferase / 2-methoxy-6-polyprenyl-1,4-benzoquinol methylase: ubiE (PSH57_02150).
(8) 5-Methoxy-2-methyl-3-(all-trans-polyprenyl)benzene-1,4-diol => 3-Demethylubiquinol. 5-Methoxy-2-methyl-3-(all-trans-polyprenyl)benzene-1,4-diol + Reduced acceptor + Oxygen <=> 3-Demethylubiquinol + Acceptor + H2O (R12067, EC 1.14.99.60). Catalysed by 3-demethoxyubiquinol 3-hydroxylase: coq7 (PSH57_26105).
(9) 3-Demethylubiquinol => Ubiquinol. S-Adenosyl-L-methionine + 3-Demethylubiquinol <=> S-Adenosyl-L-homocysteine + Ubiquinol (R12657, EC 2.1.1.64). Catalysed by 2-polyprenyl-6-hydroxyphenyl methylase / 3-demethylubiquinone-9 3-methyltransferase: ubiG.

## Ubiquinone biosynthesis, O2-independent, prokaryotes, chorismate (+ polyprenyl-PP) => ubiquinol (module M00989, complete in this genome)
(1) Chorismate <=> 4-Hydroxybenzoate. Reaction R01302 (PSH57_28565), as in step 1 of module M00117.
(2) 4-Hydroxybenzoate + all-trans-Polyprenyl diphosphate => 4-Hydroxy-3-polyprenylbenzoate. Reaction R05000 (ubiA), as in step 2 of module M00117.
(3) 4-Hydroxy-3-polyprenylbenzoate => 2-Polyprenylphenol. Reaction R04985 (ubiD, ubiX), as in step 3 of module M00117.
(4) 2-Polyprenylphenol => 2-Polyprenyl-6-hydroxyphenol. 2-Polyprenylphenol + Prephenate + Acceptor <=> 2-Polyprenyl-6-hydroxyphenol + Phenylpyruvate + CO2 + Reduced acceptor (R13439, EC 1.97.1.15). Catalysed by 2-(all-trans-polyprenyl)phenol 6-hydroxylase (prephenate) UbiU: PSH57_13640; 2-(all-trans-polyprenyl)phenol 6-hydroxylase (prephenate) UbiV: PSH57_13645.
(5) 2-Polyprenyl-6-hydroxyphenol => 2-Polyprenyl-6-methoxyphenol. Reaction R08769 (ubiG), as in step 5 of module M00117.
(6) 2-Polyprenyl-6-methoxyphenol => 2-Methoxy-6-all-trans-polyprenyl-1,4-benzoquinol. 2-Polyprenyl-6-methoxyphenol + Prephenate + Acceptor <=> 2-Methoxy-6-all-trans-polyprenyl-1,4-benzoquinol + Phenylpyruvate + CO2 + Reduced acceptor (R13440, EC 1.97.1.15). Catalysed by 2-(all-trans-polyprenyl)phenol 6-hydroxylase (prephenate) UbiU: PSH57_13640; 2-(all-trans-polyprenyl)phenol 6-hydroxylase (prephenate) UbiV: PSH57_13645.
(7) 2-Methoxy-6-all-trans-polyprenyl-1,4-benzoquinol => 5-Methoxy-2-methyl-3-(all-trans-polyprenyl)benzene-1,4-diol. Reaction R09737 (ubiE), as in step 7 of module M00117.
(8) 5-Methoxy-2-methyl-3-(all-trans-polyprenyl)benzene-1,4-diol => 3-Demethylubiquinol. 5-Methoxy-2-methyl-3-(all-trans-polyprenyl)benzene-1,4-diol + Prephenate + Acceptor <=> 3-Demethylubiquinol + Phenylpyruvate + CO2 + Reduced acceptor (R13441, EC 1.97.1.15). Catalysed by 2-(all-trans-polyprenyl)phenol 6-hydroxylase (prephenate) UbiU: PSH57_13640; 2-(all-trans-polyprenyl)phenol 6-hydroxylase (prephenate) UbiV: PSH57_13645.
(9) 3-Demethylubiquinol => Ubiquinol. Reaction R12657 (ubiG), as in step 9 of module M00117.

## Further reactions
1,4-Dihydroxy-2-naphthoyl-CoA => 1,4-Dihydroxy-2-naphthoate. 1,4-Dihydroxy-2-naphthoyl-CoA + H2O <=> 1,4-Dihydroxy-2-naphthoate + CoA (R07262, EC 3.1.2.28). Catalysed by 1,4-dihydroxy-2-naphthoyl-CoA hydrolase: PSH57_07735.
Demethylmenaquinol => Menaquinol. Demethylmenaquinol + S-Adenosyl-L-methionine <=> Menaquinol + S-Adenosyl-L-homocysteine (R09736, EC 2.1.1.163). Catalysed by demethylmenaquinone methyltransferase / 2-methoxy-6-polyprenyl-1,4-benzoquinol methylase: ubiE.
Phylloquinone => Phylloquinol. Phylloquinone + NADH + H+ <=> Phylloquinol + NAD+ (R03816, EC 1.6.5.2). Catalysed by NAD(P)H dehydrogenase (quinone): PSH57_14930; NAD(P)H dehydrogenase (quinone): wrbA (PSH57_06935).
Links 2-Polyprenyl-3-methyl-6-methoxy-1,4-benzoquinone and 2-Polyprenyl-3-methyl-5-hydroxy-6-methoxy-1,4-benzoquinone. 2-Polyprenyl-3-methyl-6-methoxy-1,4-benzoquinone + Reduced acceptor + Oxygen <=> 2-Polyprenyl-3-methyl-5-hydroxy-6-methoxy-1,4-benzoquinone + Acceptor + H2O (R08775, EC 1.14.13.-). Catalysed by 3-demethoxyubiquinol 3-hydroxylase: coq7.
Menaquinone => Menaquinol. Menaquinone + H+ + NADH <=> Menaquinol + NAD+ (R02964, EC 1.6.5.2). Catalysed by NAD(P)H dehydrogenase (quinone): PSH57_14930; NAD(P)H dehydrogenase (quinone): wrbA.
3-(4-Hydroxyphenyl)pyruvate => Homogentisate. 3-(4-Hydroxyphenyl)pyruvate + Oxygen <=> Homogentisate + CO2 (R02521, EC 1.13.11.27). Catalysed by 4-hydroxyphenylpyruvate dioxygenase: hppD (PSH57_16765).
4-Hydroxybenzoyl-CoA => 4-Hydroxybenzoate. 4-Hydroxybenzoyl-CoA + H2O <=> 4-Hydroxybenzoate + CoA (R01301, EC 3.1.2.23). Catalysed by 4-hydroxybenzoyl-CoA thioesterase: ybgC (PSH57_05950).
2-Polyprenyl-6-methoxyphenol + Oxygen <=> 2-Polyprenyl-6-methoxy-1,4-benzoquinone + H2O (R08773, EC 1.14.13.-). Catalysed by 2-octaprenyl-6-methoxyphenol hydroxylase: ubiH.
2-Polyprenyl-6-methoxy-1,4-benzoquinone + S-Adenosyl-L-methionine <=> 2-Polyprenyl-3-methyl-6-methoxy-1,4-benzoquinone + S-Adenosyl-L-homocysteine (R08774). Catalysed by demethylmenaquinone methyltransferase / 2-methoxy-6-polyprenyl-1,4-benzoquinol methylase: ubiE.

## Other genes on the map
PSH57_13650: SCP2 sterol-binding domain-containing protein [K24843]

## Modules complete in this genome
Ubiquinone biosynthesis, prokaryotes, chorismate (+ polyprenyl-PP) => ubiquinol (M00117)
Ubiquinone biosynthesis, O2-independent, prokaryotes, chorismate (+ polyprenyl-PP) => ubiquinol (M00989)
